Organism: Algoriphagus halophilus. Proteins placed by automatic annotation (unreviewed entries).

Sub-pathway: (S)-dihydroorotate from bicarbonate
Step 1 of 3: carbamoyl-phosphate synthase (glutamine-hydrolyzing) (EC 6.3.5.5); glutaminase (EC 3.5.1.2). Genes: carA (SAMN05444394_4143, A0A1N6HYJ8)
  hydrogencarbonate + L-glutamine + 2 ATP + H2O = carbamoyl phosphate + L-glutamate + 2 ADP + phosphate + 2 H(+) [RHEA:18633]
  L-glutamine + H2O = L-glutamate + NH4(+) [RHEA:15889]
Step 2 of 3: aspartate carbamoyltransferase (EC 2.1.3.2). Genes: pyrB (SAMN05444394_3679, A0A1N6H9W7)
  carbamoyl phosphate + L-aspartate = N-carbamoyl-L-aspartate + phosphate + H(+) [RHEA:20013]

Sub-pathway: orotate from (S)-dihydroorotate (quinone route)
Step 1 of 1: dihydroorotate dehydrogenase (quinone) (EC 1.3.5.2). Genes: pyrD (SAMN05444394_2567, A0A1N6FMP9)
  (S)-dihydroorotate + a quinone = orotate + a quinol [RHEA:30187]

Sub-pathway: UMP from orotate
Step 1 of 2: orotate phosphoribosyltransferase (EC 2.4.2.10). Genes: pyrE (SAMN05444394_0858, A0A1N6DG67)
  orotidine 5'-phosphate + diphosphate = orotate + 5-phospho-alpha-D-ribose 1-diphosphate [RHEA:10380]
Step 2 of 2: orotidine-5'-phosphate decarboxylase (EC 4.1.1.23). Genes: pyrF (SAMN05444394_2659, A0A1N6FRF9)
  orotidine 5'-phosphate + H(+) = UMP + CO2 [RHEA:11596]

Pathway: UMP biosynthesis via de novo pathway (pyrimidine metabolism) in Algoriphagus halophilus.
